Organism: Sus scrofa

Receptors in cell-cell communication lists:
- ACKR3: listed by ConnectomeDB2025; inferred from the human pair; PMID 26139098
- CD74: listed by ConnectomeDB2025; inferred from the human pair; PMID 12782713, 26039541
- CXCR2: listed by ConnectomeDB2025; inferred from the human pair; PMID 17435771
- CXCR4 (C-X-C chemokine receptor type 4): listed by ConnectomeDB2025; inferred from the human pair; PMID 17435771
- EGFR: listed by ConnectomeDB2025; inferred from the human pair; PMID 26280537

Ligand: MIF
Protein name: Macrophage migration inhibitory factor